Protein processing in endoplasmic reticulum - Mesorhizobium huakuii
KEGG pathway mhua04141
Organism: Mesorhizobium huakuii (Prokaryotes > Bacteria > Alphaproteobacteria > Mesorhizobium)
Derived from the reference map by orthology, which does not show that the pathway is active here.
Class: Genetic Information Processing > Folding, sorting and degradation

Genes:
  htpG (MCHK_3552): molecular chaperone HtpG [K04079]
  MCHK_2621: Hsp20 family protein [K13993]
  MCHK_3755: Hsp20 family protein [K13993]
  MCHK_3940: Hsp20 family protein [K13993]
